Btk
Organism: Rattus norvegicus (translated from human by orthology)
Modification: phosphorylation

Substrates and sites (the sources may list a subunit or partner of the modifying enzyme):
1. Plcg2: Tyr753 [HPRD, KEA, PhosphoNetworks, PhosphoSite, REACH, RLIMS-P, SIGNOR, Sparser, dbPTM, phosphoELM; PMID 11507089, 11606584, 12181444, 15144186, 16227088, 18300055, 29455639, 33122850, 19690332]; Tyr759 [HPRD, KEA, PhosphoSite, REACH, SIGNOR, Sparser, dbPTM, phosphoELM; PMID 12181444, 16497976, 19901323, 7682059, 11507089, 11606584, 14656219, 17290227, 12235209, 16227088, 18300055, 29455639, 30237801, 33122850, 19690332]; Tyr1197 [HPRD, KEA, PhosphoSite, SIGNOR, phosphoELM; PMID 11507089, 15184383]; Tyr1217 [HPRD, KEA, PhosphoNetworks, PhosphoSite, REACH, SIGNOR, Sparser, phosphoELM; PMID 11507089, 16497976, 19901323, 15184383, 21074890, 17239630]
2. Stat5a: Tyr694 [HPRD, KEA, PhosphoSite, SIGNOR, phosphoELM; PMID 11413148, 16497976, 17016520, 17389395, 7925280, 8617237, 11641791, 17081983]
3. Tp53: Ser15 [PhosphoSite]